One subsystem of Path2Models BMID000000141336, a genome-scale metabolic model of Ricinus communis: 19 reactions and 23 genes.
The model assigns no subsystems; reactions are grouped by the KEGG pathway of their KEGG reaction, so a group may be only a fragment of its pathway. Arrows are two-way because the pipeline did not curate directions.

1. Phytoceramide amidohydrolase, EC 3.5.1.23
   H2O + N-acyl-4-hydroxysphinganine ⇌ fatty acid anion + 4-hydroxysphinganine  (intracellular)
   Genes: LOC8273449 [RCOM_0085480] or LOC8279786 [RCOM_0731110] or LOC8267872 [RCOM_1600200]

2. N-acylsphingosine amidohydrolase, EC 3.5.1.23
   H2O + N-acyl-sphinganine ⇌ sphinganine + fatty acid anion  (intracellular)
   Genes: LOC8277947 [RCOM_0902770] or LOC8280625 [RCOM_1018420] or LOC8273449 [RCOM_0085480] or LOC8279786 [RCOM_0731110] or LOC8267872 [RCOM_1600200]

3. N-Acylsphingosine amidohydrolase, EC 3.5.1.23
   N-acylsphingosine + H2O ⇌ sphingosine(1+) + fatty acid anion  (intracellular)
   Genes: LOC8273449 [RCOM_0085480] or LOC8279786 [RCOM_0731110] or LOC8267872 [RCOM_1600200]

4. acyl-CoA:sphingosine N-acyltransferase, EC 2.3.1.24
   H(+) + N-acylsphingosine + CoA ⇌ sphingosine(1+) + acyl-CoA  (intracellular)
   Genes: LOC8284926 [RCOM_1965760]

5. acyl-CoA:sphingosine N-acyltransferase, EC 2.3.1.24
   H(+) + CoA + N-acyl-sphinganine ⇌ sphinganine + acyl-CoA  (intracellular)
   Genes: LOC8284926 [RCOM_1965760]

6. acyl-CoA: phytosphingosine N-acyltransferase, EC 2.3.1.24
   CoA + N-acyl-4-hydroxysphinganine ⇌ acyl-CoA + 4-hydroxysphinganine  (intracellular)
   Genes: LOC8273449 [RCOM_0085480] or LOC8279786 [RCOM_0731110] or LOC8267872 [RCOM_1600200]

7. Sphinganine, NADPH: oxygen oxidoreductase (4-hydroxylating), EC 1.14.-.-, 1.14.13.169
   H2O + NADP(+) + 4-hydroxysphinganine ⇌ H(+) + sphinganine + dioxygen + NADPH  (intracellular)
   Genes: LOC8281414 [RCOM_0297100] or LOC8260622 [RCOM_0836090]

8. R06519, EC 1.14.-.-
   AH2 + dioxygen + N-acyl-sphinganine ⇌ N-acylsphingosine + 2 H2O + an oxidized electron acceptor  (intracellular)
   Genes: LOC8279484 [RCOM_0935980]

9. ATP:ceramide 1-phosphotransferase, EC 2.7.1.138
   H(+) + ADP + ceramide phosphate ⇌ N-acylsphingosine + ATP  (intracellular)
   Genes: LOC8289641 [RCOM_1501030]

10. Dihydroceramide, NADPH: oxygen oxidoreductase (4-hydroxylating)
   H2O + NADP(+) + N-acyl-4-hydroxysphinganine ⇌ H(+) + dioxygen + NADPH + N-acyl-sphinganine  (intracellular)
   Genes: LOC8281414 [RCOM_0297100] or LOC8260622 [RCOM_0836090]

11. Sphinganine:NADP+ 3-oxidoreductase, EC 1.1.1.102
   H(+) + 3-dehydro-D-sphinganine + NADPH ⇌ sphinganine + NADP(+)  (intracellular)
   Genes: LOC8271593 [RCOM_0913540]

12. ATP:sphinganine 1-phosphotransferase, EC 2.7.1.91
   H(+) + (2S,3R)-2-azaniumyl-3-hydroxyoctadecyl phosphate + ADP ⇌ ATP + sphinganine  (intracellular)
   Genes: LOC8289825 [RCOM_1095760]

13. ATP:sphingosine 1-phosphotransferase, EC 2.7.1.91
   H(+) + sphingosine 1-phosphate + ADP ⇌ sphingosine(1+) + ATP  (intracellular)
   Genes: LOC8289825 [RCOM_1095760]

14. Palmitoyl-CoA:L-serine C-palmitoyltransferase (decarboxylating), EC 2.3.1.50
   H(+) + L-serine + palmitoyl-CoA ⇌ CoA + CO(2) + 3-dehydro-D-sphinganine  (intracellular)
   Genes: LOC8285010 [RCOM_1176940] or LOC8285274 [RCOM_1445700]

15. Digalactosylceramide galactohydrolase, EC 3.2.1.22
   H2O + lactosyl-N-acylsphingosine ⇌ D-galactosyl-N-acylsphingosine + D-galactopyranose  (intracellular)
   Genes: LOC8286475 [RCOM_0612700] or LOC8259536 [RCOM_0689610] or LOC8278538 [RCOM_0934840] or LOC8260752 [RCOM_1454540] or LOC8260754 [RCOM_1454560] or LOC8260757 [RCOM_1454590]

16. R06099, EC 3.2.1.23
   H2O + lactosyl-N-acylsphingosine ⇌ beta-D-glucosyl-(1<->1)-ceramide + D-galactopyranose  (intracellular)
   Genes: LOC8288580 [RCOM_0311630] or LOC8270882 [RCOM_1452500]

17. UDP-galactose:beta-D-glucosyl-(1<->1)-ceramide beta-1,4-galactosyltransferase, EC 2.4.1.274, 2.4.1.275
   H(+) + UDP + lactosyl-N-acylsphingosine ⇌ beta-D-glucosyl-(1<->1)-ceramide + UDP-alpha-D-galactose  (intracellular)
   Genes: LOC8288580 [RCOM_0311630] or LOC8270882 [RCOM_1452500]

18. Sphinganine-1-phosphate pamlmitaldehyde-lyase, EC 4.1.2.27
   (2S,3R)-2-azaniumyl-3-hydroxyoctadecyl phosphate ⇌ phosphoethanolamine + hexadecanal  (intracellular)
   Genes: LOC8286769 [RCOM_1079290]

19. sphingosine-1-phosphate palmitaldehyde-lyase (phosphoethanolamine-forming), EC 4.1.2.-, 4.1.2.27
   trans-hexadec-2-enal + phosphoethanolamine ⇌ sphingosine 1-phosphate  (intracellular)
   Genes: LOC8286769 [RCOM_1079290]

Genes: LOC8277947, LOC8280625, LOC8273449, LOC8279786, LOC8267872, LOC8284926, LOC8279484, LOC8281414, LOC8260622, LOC8289641, LOC8285010, LOC8285274, LOC8271593, LOC8286475, LOC8259536, LOC8278538, LOC8260752, LOC8260754, LOC8260757, LOC8288580, LOC8270882, LOC8289825, LOC8286769

Subsystem: Sphingolipid metabolism